A KEGG organism pathway
Organism: Acetobacter ascendens (Prokaryotes > Bacteria > Alphaproteobacteria > Acetobacter)
Derived from the reference map by orthology, which does not show that the pathway is active here.

[Interactions and regulation (reference wiring, genes placed by orthology)]
* Succinate semialdehyde inhibits A4S02_06310 [blcR].

[Genes]
* A4S02_06955: RNA chaperone Hfq [K03666]
* A4S02_04085: anthranilate synthase component I [K01657; EC 4.1.3.27]
* A4S02_04080: aminodeoxychorismate/anthranilate synthase component II [K01658; EC 4.1.3.27]
* A4S02_07715: 3-deoxy-7-phosphoheptulonate synthase [K01626; EC 2.5.1.54]
* A4S02_11615: spermidine/putrescine ABC transporter substrate-binding protein [K02055]
* A4S02_11610: spermidine/putrescine ABC transporter ATP-binding protein [K02052]
* A4S02_06310: IclR family transcriptional regulator [K20539]
* A4S02_00430: transcriptional repressor [K09823]
* A4S02_07400: riboflavin biosynthesis protein RibD [K11752; EC 3.5.4.26, 1.1.1.193]
* A4S02_02545: secretion protein [K18139]
* A4S02_02760: secretion protein [K18139]
* A4S02_12915: RND transporter [K18139]
* A4S02_03130: peptide ABC transporter substrate-binding protein [K02035]
* A4S02_05660: peptide ABC transporter substrate-binding protein [K02035]
* A4S02_05670: peptide ABC transporter permease [K02033]
* A4S02_05665: peptide ABC transporter permease [K02034]
* oppD (A4S02_05675): oligopeptide transporter ATP-binding component [K02031]
* A4S02_05680: ABC transporter ATP-binding protein [K02032]
* A4S02_01345: membrane protein insertase YidC [K03217]
* A4S02_03250: protein-export membrane protein SecD [K12257]
* A4S02_12765: preprotein translocase subunit SecE [K03073]
* A4S02_04100: preprotein translocase subunit SecG [K03075]
* A4S02_02700: preprotein translocase subunit SecY [K03076]
* A4S02_07270: preprotein translocase subunit YajC [K03210]
* A4S02_11955: preprotein translocase subunit SecA [K03070; EC 7.4.2.8]
* A4S02_13525: signal recognition particle-docking protein FtsY [K03110]
* A4S02_02035: protein-export chaperone SecB [K03071]
* A4S02_09215: preprotein translocase subunit SecB [K03071]
* A4S02_06810: signal recognition particle protein [K03106; EC 3.6.5.4]
* A4S02_05705: phospholipase C, phosphocholine-specific [K01114; EC 3.1.4.3]

This pathway is Quorum sensing - Acetobacter ascendens.
KEGG pathway aasc02024
Class: Cellular Processes > Cellular community - prokaryotes
